MapMan bin: Secondary metabolism > terpenoids > methylerythritol phosphate pathway
Species: Cyanidioschyzon merolae
Database: MapMan bin assignment (Mercator4 X4, Ensembl Plants 39)
Identifier: 9.1.2
Parent bin: Secondary metabolism > terpenoids
Child terms with annotated genes: Secondary metabolism > terpenoids > methylerythritol phosphate pathway > 1-deoxy-d-xylulose 5-phosphate import (1); Secondary metabolism > terpenoids > methylerythritol phosphate pathway > DXS 1-deoxy-D-xylulose 5-phosphate synthase (1); Secondary metabolism > terpenoids > methylerythritol phosphate pathway > DXR 1-deoxy-D-xylulose 5-phosphate reductase (1); Secondary metabolism > terpenoids > methylerythritol phosphate pathway > 4-diphosphocytidyl-2-C-methyl-D-erythritol synthase (1); Secondary metabolism > terpenoids > methylerythritol phosphate pathway > 4-diphosphocytidyl-2-C-methyl-D-erythritol kinase (1); Secondary metabolism > terpenoids > methylerythritol phosphate pathway > 2-C-methyl-D-erythritol 2,4-cyclodiphosphate synthase (1); Secondary metabolism > terpenoids > methylerythritol phosphate pathway > 4-hydroxy-3-methylbut-2-enyl diphosphate synthase (1); Secondary metabolism > terpenoids > methylerythritol phosphate pathway > 4-hydroxy-3-methylbut-2-enyl diphosphate reductase (1); Secondary metabolism > terpenoids > methylerythritol phosphate pathway > geranylgeranyl pyrophosphate synthase (1)

Secondary metabolism > terpenoids > methylerythritol phosphate pathway > 1-deoxy-d-xylulose 5-phosphate import (1):
- CYME_CMB053C (probable xylulose kinase)

Secondary metabolism > terpenoids > methylerythritol phosphate pathway > DXS 1-deoxy-D-xylulose 5-phosphate synthase (1):
CYME_CMF089C

Secondary metabolism > terpenoids > methylerythritol phosphate pathway > DXR 1-deoxy-D-xylulose 5-phosphate reductase (1):
- CYME_CMG148C (1-deoxy-D-xylulose 5-phosphate reductoisomerase)

Secondary metabolism > terpenoids > methylerythritol phosphate pathway > 4-diphosphocytidyl-2-C-methyl-D-erythritol synthase (1):
- CYME_CMH115C (2-C-methyl-D-erythritol 4-phosphate cytidylyltransferase)

Secondary metabolism > terpenoids > methylerythritol phosphate pathway > 4-diphosphocytidyl-2-C-methyl-D-erythritol kinase (1):
CYME_CMS444C

Secondary metabolism > terpenoids > methylerythritol phosphate pathway > 2-C-methyl-D-erythritol 2,4-cyclodiphosphate synthase (1):
- CYME_CMT435C (2C-methyl-D-erythritol 2,4-cyclodiphosphate synthase)

Secondary metabolism > terpenoids > methylerythritol phosphate pathway > 4-hydroxy-3-methylbut-2-enyl diphosphate synthase (1):
- CYME_CML284C (4-hydroxy-3-methylbut-2-en-1-yl diphosphate synthase)

Secondary metabolism > terpenoids > methylerythritol phosphate pathway > 4-hydroxy-3-methylbut-2-enyl diphosphate reductase (1):
CYME_CMJ152C

Secondary metabolism > terpenoids > methylerythritol phosphate pathway > geranylgeranyl pyrophosphate synthase (1):
- CYME_CMK058C (geranylgeranyl diphosphate synthase, chloroplast precursor)
